Organism: Labrenzia CP4, genome GCF_001579905.1 (Alphaproteobacteria); 5 of 8 orthologous groups of one pathway present.

- UbiE, Ubiquinone/menaquinone biosynthesis C-methylase UbiE/MenG (COG2226): ACP90_RS01435 (WP_023002585.1, 259 aa), ACP90_RS01440 (WP_023002586.1, 210 aa), ACP90_RS02750 (WP_062486641.1, 224 aa), ACP90_RS03405 (WP_208993545.1, 276 aa), ACP90_RS06870 (WP_023003326.1, 279 aa), ACP90_RS07255 (WP_062487621.1, 340 aa), ACP90_RS10875 (WP_062488342.1, 266 aa), ACP90_RS11335 (WP_031269253.1, 336 aa), ACP90_RS12075 (WP_062488485.1, 224 aa), ACP90_RS17005 (WP_062489029.1, 265 aa), ACP90_RS20025 (WP_062489610.1, 221 aa), ACP90_RS20540 (WP_158514202.1, 261 aa), ACP90_RS20925 (WP_062489839.1, 260 aa), ACP90_RS22180 (WP_062490113.1, 369 aa), ACP90_RS22360 (WP_062490152.1, 241 aa), ACP90_RS22445 (WP_062490172.1, 218 aa), ACP90_RS25750 (WP_062490836.1, 248 aa), ACP90_RS26260 (WP_022999142.1, 267 aa), ACP90_RS26550 (WP_022999187.1, 392 aa)
- CypX, Cytochrome P450 (COG2124; EC 1.14.14.46): ACP90_RS00225 (WP_062485782.1, 391 aa), ACP90_RS15930 (WP_062488897.1, 476 aa), ACP90_RS17925 (WP_062489132.1, 411 aa)
  a C2-C8-saturated long-chain fatty acyl-[ACP] + 2 reduced [flavodoxin] + 3 O2 = 6-carboxyhexanoyl-[ACP] + a fatty aldehyde + 2 oxidized [flavodoxin] + 3 H2O + 3 H(+)
- BioF, 7-keto-8-aminopelargonate synthetase (COG0156; EC 2.3.1.47): ACP90_RS05570 (WP_062487215.1, 405 aa), ACP90_RS16140 (WP_055653918.1, 452 aa), ACP90_RS17675 (WP_062489104.1, 395 aa)
  6-carboxyhexanoyl-[ACP] + L-alanine + H(+) = (8S)-8-amino-7-oxononanoate + holo-[ACP] + CO2
- BioA, Adenosylmethionine-8-amino-7-oxononanoate aminotransferase (COG0161; EC 2.6.1.62): ACP90_RS00075 (WP_062491204.1, 438 aa), ACP90_RS06710 (WP_062487480.1, 451 aa), ACP90_RS14490 (WP_022998597.1, 442 aa), ACP90_RS14960 (WP_062488788.1, 455 aa), ACP90_RS18690 (WP_201030410.1, 447 aa), ACP90_RS22405 (WP_062490164.1, 451 aa), ACP90_RS23775 (WP_023002192.1, 464 aa), ACP90_RS24010 (WP_062490442.1, 450 aa), ACP90_RS27285 (WP_062491200.1, 446 aa)
  (8S)-8-amino-7-oxononanoate + S-adenosyl-L-methionine = S-adenosyl-4-methylsulfanyl-2-oxobutanoate + (7R,8S)-7,8-diammoniononanoate
- BirA2, Biotin-protein ligase (COG0340; EC 6.3.4.15): ACP90_RS05895 (WP_055656245.1, 233 aa), ACP90_RS13730 (WP_062488659.1, 257 aa)
  biotin + L-lysyl-[protein] + ATP = N(6)-biotinyl-L-lysyl-[protein] + AMP + diphosphate + H(+)
Not found in this genome: BioW (COG1424), BioD (COG0132), BioB (COG0502)

Pathway or system: Biotin biosynthesis.
